Gpr15lg
Organism: Rattus norvegicus (translated from human by orthology)
Evidence: text mining, prediction, high-throughput screens or automatic expansion of pathway diagrams; not curated as such by hand
Identifier: D3ZKM3
Protein name: Protein GPR15LG

Text-mined or predicted regulation:
Transcription factors without a cited paper, each regulates transcription of Gpr15lg: A0A0G2JXN7, Batf, Bcl11a, Ebf1, Ep300, Mef2a, Pax5, Rad21, Smc3, Sp1, Spi1, Tcf12, Usf2 [ENCODE-distal]; Egr1, Ets1 [PAZAR, DoRothEA confidence D]